Solute transport > carrier-mediated transport > APC superfamily > cation:chloride co-transporter (CCC)
Aquilegia oxysepala, MapMan bin assignment (PLAZA 5.0)

Identifier: 24.2.3.9
Parent bin: Solute transport > carrier-mediated transport > APC superfamily

Genes assigned to this bin (1):
- Aqoxy3G00253
